Glycine biosynthesis in Sphingomonas sinipercae

Class: Amino-acid biosynthesis. Proteins placed by automatic annotation (unreviewed entries).

Sub-pathway: glycine from L-serine
Step 1 of 1: glycine hydroxymethyltransferase (EC 2.1.2.1). Genes: glyA (G7078_04520, A0A6G7ZMG2)
  (6R)-5,10-methylene-5,6,7,8-tetrahydrofolate + glycine + H2O = (6S)-5,6,7,8-tetrahydrofolate + L-serine [RHEA:15481]
